# Lysine biosynthesis - Lacinutrix neustonica
KEGG pathway lnu00300
Organism: Lacinutrix neustonica (Prokaryotes > Bacteria > Bacteroidota > Lacinutrix)
Genes are placed on KEGG's reference pathway by orthology. The organism may not use every step.
Class: Metabolism > Amino acid metabolism

Lysine biosynthesis, succinyl-DAP pathway, aspartate => lysine (module M00016, partly present)
1) L-Aspartate => 4-Phospho-L-aspartate. ATP + L-Aspartate <=> ADP + 4-Phospho-L-aspartate (R00480, EC 2.7.2.4). Catalysed by aspartate kinase: N7U66_14055.
2) 4-Phospho-L-aspartate => L-Aspartate 4-semialdehyde. Reaction R02291. No gene is listed for this step.
3) L-Aspartate 4-semialdehyde => (2S,4S)-4-Hydroxy-2,3,4,5-tetrahydrodipicolinate. L-Aspartate 4-semialdehyde + Pyruvate <=> (2S,4S)-4-Hydroxy-2,3,4,5-tetrahydrodipicolinate + H2O (R10147, EC 4.3.3.7). Catalysed by 4-hydroxy-tetrahydrodipicolinate synthase: dapA (N7U66_19995).
4) (2S,4S)-4-Hydroxy-2,3,4,5-tetrahydrodipicolinate => 2,3,4,5-Tetrahydrodipicolinate. 2,3,4,5-Tetrahydrodipicolinate + NAD+ + H2O <=> (2S,4S)-4-Hydroxy-2,3,4,5-tetrahydrodipicolinate + NADH + H+ (R04198, EC 1.17.1.8). Catalysed by 4-hydroxy-tetrahydrodipicolinate reductase: dapB (N7U66_06905). Alternatively: 2,3,4,5-Tetrahydrodipicolinate + NADP+ + H2O <=> (2S,4S)-4-Hydroxy-2,3,4,5-tetrahydrodipicolinate + NADPH + H+ (R04199, EC 1.17.1.8). Catalysed by 4-hydroxy-tetrahydrodipicolinate reductase: dapB.
5) 2,3,4,5-Tetrahydrodipicolinate => N-Succinyl-2-L-amino-6-oxoheptanedioate. Reaction R04365. No gene is listed for this step.
6) N-Succinyl-2-L-amino-6-oxoheptanedioate <=> N-Succinyl-LL-2,6-diaminoheptanedioate. N-Succinyl-LL-2,6-diaminoheptanedioate + 2-Oxoglutarate <=> N-Succinyl-2-L-amino-6-oxoheptanedioate + L-Glutamate (R04475, EC 2.6.1.17). Catalysed by acetylornithine/N-succinyldiaminopimelate aminotransferase: N7U66_16225, N7U66_18925.
7) N-Succinyl-LL-2,6-diaminoheptanedioate => LL-2,6-Diaminoheptanedioate. Reaction R02734. No gene is listed for this step.
8) LL-2,6-Diaminoheptanedioate <=> meso-2,6-Diaminoheptanedioate (R02735, EC 5.1.1.7). Catalysed by diaminopimelate epimerase: dapF (N7U66_19860).
9) meso-2,6-Diaminoheptanedioate => L-Lysine. meso-2,6-Diaminoheptanedioate <=> L-Lysine + CO2 (R00451, EC 4.1.1.20). Catalysed by diaminopimelate decarboxylase: lysA (N7U66_18470).

Further reactions
* UDP-N-acetylmuramoyl-L-alanyl-gamma-D-glutamyl-meso-2,6-diaminopimelate => UDP-N-acetylmuramoyl-L-alanyl-D-glutamyl-6-carboxy-L-lysyl-D-alanyl-D-alanine. ATP + UDP-N-acetylmuramoyl-L-alanyl-gamma-D-glutamyl-meso-2,6-diaminopimelate + D-Alanyl-D-alanine <=> ADP + Orthophosphate + UDP-N-acetylmuramoyl-L-alanyl-D-glutamyl-6-carboxy-L-lysyl-D-alanyl-D-alanine (R04617, EC 6.3.2.10). Catalysed by UDP-N-acetylmuramoyl-tripeptide--D-alanyl-D-alanine ligase: murF (N7U66_08000).
